# Vesicle trafficking > exocytic trafficking > Exocyst complex > component SEC3

Organism: Solanum tuberosum
Source: MapMan bin assignment (PLAZA 5.0)

Genes assigned to this bin (1):
- PGSC0003DMG402015451

Identifier: 22.5.1.2
Parent bin: Vesicle trafficking > exocytic trafficking > Exocyst complex
